EMBL GEMs Chthoniobacter flavus Ellin428: 4 hydroxyphenylacetate catabolism
Organism: Chthoniobacter flavus Ellin428
5 reactions and 3 genes.
The model file names no subsystems; reactions are grouped by the subsystem or pathway that their identifiers have in BiGG, VMH, KEGG or MetaCyc, so a group may be only a fragment of its pathway.

1. 4 hydroxyphenylacetate 3 monooxygenase FADH2 (4HOXPACMOF), EC 1.14.14.9
   FADH2 + O2 + 4-Hydroxyphenylacetate => FAD + H2O + 3-4-Dihydroxyphenylacetate  (cytosol)
   Genes: WP_006979890.1

2. 3 4 dihydroxyphenylacetate 2 3 dioxygenase (DHPDO), EC 1.13.11.15
   O2 + 3-4-Dihydroxyphenylacetate => H+ + 2-Hydroxy-5-carboxymethylmuconate-Semialdehyde  (cytosol)

3. 5 carboxymethyl 2 hydroxymuconate delta isomerase (CMHMI), EC 5.3.3.10
   5-Carboxymethyl-2-hydroxymuconate => 5-Carboxy-2-oxohept-3-enedioate  (cytosol)
   Genes: WP_006979591.1

4. 5 carboxy 2 oxohept 3 enedioate decarboxylation (OPTCCL)
   H+ + 5-Carboxy-2-oxohept-3-enedioate => CO2 + 2-Hydroxyhepta-2-4-dienedioate  (cytosol)
   Genes: WP_006981422.1

5. 4 hydroxyphenylacetate 3 monooxygenase nadh (HPA3MO), EC 1.14.14.9
   H+ + NADH + O2 + 4-Hydroxyphenylacetate => H2O + NAD+ + 3-4-Dihydroxyphenylacetate  (cytosol)
   Genes: WP_006979890.1